Organism: Secale cereale
Source: MapMan bin assignment (PLAZA 5.0)

Genes assigned to this bin (3):
- GWHGASIY001021
- GWHGASIY026928
- GWHGASIY027232

MapMan bin: RNA biosynthesis > RNA polymerase II-dependent transcription > transcription termination > helicase (SEN1)
Identifier: 15.3.6.1
Parent bin: RNA biosynthesis > RNA polymerase II-dependent transcription > transcription termination
